One subsystem of AGORA2 Collinsella aerofaciens ERR2230102, a genome-scale metabolic model of Collinsella aerofaciens ERR2230102, version 2.01: 3 reactions and 5 genes.

- glyoxylate + Water + Nicotinamide adenine dinucleotide => 2 proton + Nicotinamide adenine dinucleotide - reduced + oxalate(2-) in the cytosol. Glyoxylate Oxidase, encoded by ERR2230102.contigs.RAST.CDS.363 or ERR2230102.contigs.RAST.CDS.380.
- proton + (S)-lactaldehyde + Nicotinamide adenine dinucleotide - reduced <=> (S)-propane-1,2-diol + Nicotinamide adenine dinucleotide in the cytosol. lacaldehyde reductase (S-propane-1,2-diol forming) (EC 1.1.1.77), encoded by ERR2230102.contigs.RAST.CDS.1152.
- 2-phosphonatoglycolate(3-) + Water => glycolate + hydrogenphosphate in the cytosol. Phosphoglycolate Phosphatase (EC 3.1.3.18), encoded by ERR2230102.contigs.RAST.CDS.461 or ERR2230102.contigs.RAST.CDS.1253.

Genes: ERR2230102.contigs.RAST.CDS.363, ERR2230102.contigs.RAST.CDS.380, ERR2230102.contigs.RAST.CDS.1152, ERR2230102.contigs.RAST.CDS.461, ERR2230102.contigs.RAST.CDS.1253

Subsystem: Glyoxylate and dicarboxylate metabolism